Vesicle trafficking > exocytic trafficking > Exocyst complex > component EXO84
Triticum dicoccoides, MapMan bin assignment (PLAZA 5.0)

Identifier: 22.5.1.8
Parent bin: Vesicle trafficking > exocytic trafficking > Exocyst complex

Genes assigned to this bin (6):
- TRIDC2BG030320
- TRIDC5AG065010
- TRIDC2AG025780
- LOC119303646 (exocyst complex component EXO84B-like)
- LOC119354569 (exocyst complex component EXO84B-like)
- TRIDC2BG037760
